Organism: Syntrophotalea carbinolica DSM 2380, genome GCF_000012885.1 (Thermodesulfobacteriota); 6 of 46 orthologous groups of one pathway present.

- Cas3, CRISPR-Cas type I system-associated endonuclease/helicase Cas3 (COG1203): PCAR_RS05605 (WP_011340680.1, 904 aa)
- Cas1, CRISPR-Cas system-associated integrase Cas1 (COG1518): PCAR_RS05640 (WP_011340688.1, 306 aa)
- Csa3, CRISPR-associated protein Csa3, CARF domain (COG3415): PCAR_RS18145 (WP_011342715.1, 547 aa)
- Cas6e, CRISPR-Cas system endoribonuclease Cas6e, RAMP superfamily (COG5934): PCAR_RS05620 (WP_011340683.1, 373 aa)
- Cas8e, CRISPR-Cas system type I-E effector complex large subunit Cas8e (COG5942): PCAR_RS05610 (WP_011340681.1, 521 aa)
- Cse2gr11, CRISPR-Cas system type I-E effector complex small subunit Cse2 (COG5949): PCAR_RS05615 (WP_011340682.1, 181 aa)
Not found in this genome: Csm5 (COG1332), Cmr4 (COG1336), Csm3 (COG1337), Cas2 (COG1343), Cas10 (COG1353), Cmr1 (COG1367), Csm2 (COG1421), Cas4 (COG1468), Csx1 (COG1517), Csm4 (COG1567), Cas6 (COG1583), Cmr6 (COG1604), Cas5 (COG1688), Cmr3 (COG1769), Cas7 (COG1857), Cas3 (COG2254), Cmr5 (COG3337), Cas9 (COG3513), Cas7 (COG3649), Csm6 (COG4006), Cas4 (COG4343), Cas6a (COG5551), Cas10d (COG5930), Cas12a (COG5931), Cas3f (COG5932), Cas5f (COG5933), Cas6f (COG5935), Cas7f (COG5936), Cas8a4 (COG5937), Cas8b1 (COG5938), Cas8b2 (COG5939), Cas8b3 (COG5940), Cas8c (COG5941), Cas8f (COG5943), Cas8g1 (COG5944), Csb1gr7 (COG5945), Csb5gr5 (COG5946), Csc1gr5 (COG5947), Csc2gr7 (COG5948), Csx10gr5 (COG5950)

Pathway or system: CRISPR-Cas system.
